Organism: Aspergillus fumigatiaffinis. Proteins placed by automatic annotation (unreviewed entries).

Sub-pathway: prephenate from chorismate
Step 1 of 1: chorismate mutase (EC 5.4.99.5). Genes: CNMCM6805_003062 (A0A8H4GII4)
  chorismate = prephenate [RHEA:13897]

Pathway: prephenate biosynthesis (metabolic intermediate biosynthesis) in Aspergillus fumigatiaffinis.
